CADM3
Organism: Equus caballus

Receptors in cell-cell communication lists:
CADM1: listed by ConnectomeDB2025; inferred from the human pair; PMID 15741237, 30131958
CADM2: listed by ConnectomeDB2025; inferred from the human pair; PMID 30131958
CADM3: listed by ConnectomeDB2025; inferred from the human pair; PMID 15741237, 30131958
CADM4: listed by ConnectomeDB2025; inferred from the human pair; PMID 30131958, 33889941
NECTIN1: listed by ConnectomeDB2025; inferred from the human pair; PMID 15741237
NECTIN3: listed by ConnectomeDB2025; inferred from the human pair; PMID 15741237